Methylglyoxal degradation in Neisseria wadsworthii 9715

Class: Secondary metabolite metabolism. Proteins placed by automatic annotation (unreviewed entries).

Sub-pathway: (R)-lactate from methylglyoxal
Step 1 of 2: lactoylglutathione lyase (EC 4.4.1.5). Genes: gloA2 (HMPREF9370_2445, G4CTN5)
  (R)-S-lactoylglutathione = methylglyoxal + glutathione [RHEA:19069]
Step 2 of 2: hydroxyacylglutathione hydrolase (EC 3.1.2.6). Genes: gloB (HMPREF9370_1625, G4CRB5)
  an S-(2-hydroxyacyl)glutathione + H2O = a 2-hydroxy carboxylate + glutathione + H(+) [RHEA:21864]
